BMID000000141998_fly (Mouse-GEM): D-Arginine and D-ornithine metabolism
Organism: Drosophila melanogaster
6 reactions and 1 gene.
The model file names no subsystems; reactions are grouped by the subsystem or pathway that their identifiers have in BiGG, VMH, KEGG or MetaCyc, so a group may be only a fragment of its pathway.

1. 1 L-ornithinium(1+) = 1 D-ornithinium(1+) (MNXR6486_i), EC 5.1.1.10, 5.1.1.12, 5.1.1.9
   L-ornithinium(1+) <=> D-ornithinium(1+)  (intracellular)
   Note: BRENDA: BR165
KEGG: R00672
METACYC: ORNITHINE-RACEMASE-RXN
MXNREF: MNXR6486
RHEA: 11584, 11585, 11586, 11587

2. 1 D-ornithinium(1+) + 1 a 2-oxocarboxylate = 1 5-amino-2-oxopentanoic acid zwitterion + 1 a D-amino acid (MNXR15056_i), EC 2.6.1.21
   D-ornithinium(1+) + a 2-oxocarboxylate <=> 5-amino-2-oxopentanoic acid zwitterion + a D-amino acid  (intracellular)
   Genes: Dmel_CG11236_i
   Note: KEGG: R02459
MXNREF: MNXR15056
SEED: rxn06168

3. 1 NH4(+) + 1 5-amino-2-oxopentanoic acid zwitterion + 1 hydrogen peroxide = 1 D-ornithinium(1+) + 1 H2O + 1 dioxygen (MNXR1771_i), EC 1.4.3.3
   hydrogen peroxide + NH4(+) + 5-amino-2-oxopentanoic acid zwitterion => H2O + dioxygen + D-ornithinium(1+)  (intracellular)
   Genes: Dmel_CG11236_i
   Note: BIGG: DORNOp
BRENDA: BS259045
KEGG: R02457
MXNREF: MNXR1771

4. 1 D-argininium(1+) + 1 H2O + 1 dioxygen = 1 5-guanidino-2-oxopentanoate + 1 NH4(+) + 1 hydrogen peroxide (MNXR1435_i), EC 1.4.3.3
   H2O + dioxygen + D-argininium(1+) => hydrogen peroxide + NH4(+) + 5-guanidino-2-oxopentanoate  (intracellular)
   Genes: Dmel_CG11236_i
   Note: BIGG: DARGOp
BRENDA: BS259065
KEGG: R02923
MXNREF: MNXR1435

5. 1 H(+) + 1 NH4(+) + 1 2-amino-4-oxopentanoic acid zwitterion + 1 NADPH = 1 (2R,4S)-2,4-diazaniumylpentanoate + 1 H2O + 1 NADP(+) (MNXR7280_i), EC 1.2.1.12, 1.4.1.12
   H(+) + NADPH + NH4(+) + 2-amino-4-oxopentanoic acid zwitterion <=> H2O + NADP(+) + (2R,4S)-2,4-diazaniumylpentanoate  (intracellular)
   Note: BRENDA: BR36860, BR36860_WOP, BS258906, BS258906_WOP
KEGG: R04201
METACYC: 24-DIAMINOPENTANOATE-DEHYDROGENASE-RXN
MXNREF: MNXR7280
RHEA: 24192, 24193, 24194, 24195
SEED: rxn02931

6. 1 D-ornithinium(1+) = 1 (2R,4S)-2,4-diazaniumylpentanoate (MNXR6775_i), EC 5.4.3.5
   D-ornithinium(1+) <=> (2R,4S)-2,4-diazaniumylpentanoate  (intracellular)
   Note: BRENDA: BR29
KEGG: R02461
METACYC: ORNMUTST-RXN
MXNREF: MNXR6775
RHEA: 14893, 14894, 14895, 14896
SEED: rxn01780